Motor proteins - Delphinapterus leucas (beluga whale)
KEGG pathway dle04814
Organism: Delphinapterus leucas (beluga whale) (Eukaryotes > Animals > Mammals > Artiodactyla)
Projected from a reference pathway through KEGG orthologs, so not all of it need apply to this organism.
Class: Cellular Processes > Cell motility

[Genes]
- DYNLL1 (111162681): dynein light chain 1, cytoplasmic [K10418]
- MYO18B (111162694): unconventional myosin-XVIIIb isoform X1 [K10362]
- MYO1H (111162736): unconventional myosin-Ih isoform X1 [K10356]
- 111162912: myosin regulatory light chain 12B [K12757]
- 111162959: tubulin alpha-3 chain [K07374]
- MYL12B (111162972): myosin regulatory light chain 12B [K12757]
- TUBB6 (111163019): tubulin beta-6 chain [K07375]
- 111163074: tubulin alpha-3 chain-like [K07374]
- KIF24 (111163095): kinesin-like protein KIF24 isoform X1 [K10393]
- DNAI1 (111163109): dynein intermediate chain 1, axonemal [K10409]
- DCTN3 (111163116): dynactin subunit 3 isoform X1 [K10425]
- CAPZB (111163350): F-actin-capping protein subunit beta isoform X1 [K10365]
- KIF17 (111163399): kinesin-like protein KIF17 [K20198]
- MYH11 (111163556): myosin-11 isoform X1 [K10352]
- TUBD1 (111163658): tubulin delta chain isoform X1 [K10390]
- DYNLL2 (111163705): dynein light chain 2, cytoplasmic [K10418]
- KIF2B (111163721): LOW QUALITY PROTEIN: kinesin-like protein KIF2B [K10393]
- MYO19 (111163767): unconventional myosin-XIX isoform X1 [K25838]
- ACTA1 (111163953): actin, alpha skeletal muscle isoform X1 [K10354]
- DYNC1LI1 (111164263): cytoplasmic dynein 1 light intermediate chain 1 isoform X1 [K10416]
- KIF15 (111164294): kinesin-like protein KIF15 [K10400]
- TUBE1 (111164756): tubulin epsilon chain [K10391]
- MYL5 (111164877): myosin light chain 5 [K12753]
- KIFC2 (111165083): kinesin-like protein KIFC2 isoform X1 [K10406]
- 111165287: dynein light chain 1, cytoplasmic-like [K10418]
- KIFC3 (111165311): kinesin-like protein KIFC3 isoform X2 [K10406]
- DNAH6 (111165456): dynein heavy chain 6, axonemal [K10408]
- TUBB4A (111166070): tubulin beta-4A chain isoform X1 [K07375]
- MYO1F (111166117): unconventional myosin-If isoform X1 [K10356]
- TUBG1 (111166251): tubulin gamma-1 chain [K10389]
- TUBG2 (111166370): tubulin gamma-2 chain [K10389]
- TPM4 (111166617): tropomyosin alpha-4 chain isoform X1 [K10375]
- MYO9B (111166722): unconventional myosin-IXb isoform X1 [K10360]
- KIF27 (111166819): kinesin-like protein KIF27 [K24186]
- TPM3 (111167157): tropomyosin alpha-3 chain isoform X1 [K09290]
- KIFAP3 (111167367): kinesin-associated protein 3 isoform X1 [K25388]
- DYNLT1 (111167470): dynein light chain Tctex-type 1 isoform X1 [K10420]
- DYNC2H1 (111167585): cytoplasmic dynein 2 heavy chain 1 [K10414]
- MYO15A (111167741): unconventional myosin-XV [K10361]
- KIF4A (111167774): chromosome-associated kinesin KIF4A [K10395]
- KIF21B (111168303): kinesin-like protein KIF21B isoform X1 [K24185]
- TNNT2 (111168318): troponin T, cardiac muscle isoform X1 [K12045]
- TNNI1 (111168319): troponin I, slow skeletal muscle isoform X1 [K10371]
- KIF14 (111168343): kinesin-like protein KIF14 [K17915]
- KIF25 (111168437): LOW QUALITY PROTEIN: kinesin-like protein KIF25 [K18627]
- DYNLT2 (111169099): tctex1 domain-containing protein 3 [K25419]
- ACTG2 (111169123): actin, gamma-enteric smooth muscle [K12315]
- DCTN1 (111169129): dynactin subunit 1 isoform X1 [K04648]
- KIF7 (111169660): kinesin-like protein KIF7 isoform X2 [K18806]
- TUBAL3 (111170121): tubulin alpha chain-like 3 [K07374]
- TNNC2 (111170156): troponin C, skeletal muscle [K12042]
- KIF18B (111170208): kinesin-like protein KIF18B isoform X1 [K26156]
- 111170317: troponin T, fast skeletal muscle isoform X1 [K12046]
- TNNI2 (111170330): troponin I, fast skeletal muscle [K12043]
- TNNT3 (111170332): troponin T, fast skeletal muscle [K12046]
- ACTB (111170344): actin, cytoplasmic 1 [K05692]
- DYNLT3 (111170457): dynein light chain Tctex-type 3 [K10420]
- TUBB (111170669): tubulin beta chain [K07375]
- CENPE (111171468): centromere-associated protein E [K11498]
- MYO1B (111171670): unconventional myosin-Ib isoform X1 [K10356]
- DNAH7 (111171679): dynein heavy chain 7, axonemal [K10408]
- 111171848: tubulin alpha-4A chain [K07374]
- 111171851: tubulin alpha-1 chain-like [K07374]
- KIF1A (111172003): kinesin-like protein KIF1A isoform X1 [K10392]
- MYL1 (111172083): myosin light chain 1/3, skeletal muscle isoform isoform X1 [K05738]
- ACTR1A (111172361): alpha-centractin [K16575]
- KIF11 (111172491): kinesin-like protein KIF11 [K10398]
- KIF20B (111172506): kinesin-like protein KIF20B isoform X1 [K10402]
- ACTA2 (111172520): actin, aortic smooth muscle [K12313]
- KIF5C (111172744): kinesin heavy chain [K10396; EC 5.6.1.3]
- MYO3B (111172848): myosin-IIIb isoform X1 [K08834; EC 2.7.11.1]
- DYNC1I2 (111172862): cytoplasmic dynein 1 intermediate chain 2 isoform X1 [K10415]
- ACTR10 (111173116): actin-related protein 10 isoform X1 [K16576]
- DCTN6 (111173475): dynactin subunit 6 [K10428]
- HOOK3 (111173558): protein Hook homolog 3 isoform X1 [K16536]
- KIF5A (111173834): kinesin heavy chain isoform X2 [K10396; EC 5.6.1.3]
- DCTN2 (111173835): dynactin subunit 2 isoform X1 [K10424]
- MYO1A (111173853): unconventional myosin-Ia [K10356]
- MYL6B (111173884): myosin light chain 6B [K12751]
- MYL6 (111173885): myosin light polypeptide 6 isoform X1 [K12751]
- 111174050: tubulin alpha-1A chain [K07374]
- TUBA1B (111174051): tubulin alpha-1B chain [K07374]
- 111174052: tubulin alpha-1C chain-like [K07374]
- KIF21A (111174113): kinesin-like protein KIF21A [K24185]
- TNNC1 (111174141): troponin C, slow skeletal and cardiac muscles isoform X1 [K05865]
- DNAH12 (111174254): dynein heavy chain 12, axonemal isoform X1 [K10408]
- DNAH1 (111174313): dynein heavy chain 1, axonemal [K10408]
- KIF9 (111174451): kinesin-like protein KIF9 isoform X1 [K10397]
- MYL3 (111174466): myosin light chain 3 [K12749]
- 111174776: tropomyosin alpha-3 chain-like [K09290]
- DYNC2LI1 (111174819): cytoplasmic dynein 2 light intermediate chain 1 [K10417]
- KIF3C (111174990): kinesin-like protein KIF3C isoform X1 [K20197]
- KIF2C (111175414): kinesin-like protein KIF2C isoform X1 [K10393]
- DYNLT4 (111175469): tctex1 domain-containing protein 4 [K25420]
- DNALI1 (111175599): axonemal dynein light intermediate polypeptide 1 [K10410]
- KIF26A (111176020): kinesin-like protein KIF26A isoform X1 [K10404]
- KLC1 (111176031): kinesin light chain 1 isoform X1 [K10407]
- DYNC1H1 (111176063): cytoplasmic dynein 1 heavy chain 1 [K10413]
- DNAL1 (111176274): dynein light chain 1, axonemal [K10411]
- MYO16 (111176391): unconventional myosin-XVI isoform X1 [K17481]
- CAPZA3 (111176527): F-actin-capping protein subunit alpha-3 [K10364]
- TUBA8 (111176582): tubulin alpha-8 chain isoform X2 [K07374]
- 111176583: tubulin alpha-8 chain [K07374]
- 111176950: dynein light chain 1, cytoplasmic-like [K10418]
- TUBB4B (111176980): tubulin beta-4B chain [K07375]
- KIF12 (111177295): kinesin-like protein KIF12 [K10399]
- KIF26B (111177548): kinesin-like protein KIF26B isoform X1 [K10404]
- MYO5C (111177626): unconventional myosin-Vc [K10357]
- MYO5A (111177627): unconventional myosin-Va isoform X1 [K10357]
- MYO1E (111177672): unconventional myosin-Ie isoform X2 [K10356]
- TPM1 (111177687): tropomyosin alpha-1 chain isoform X1 [K10373]
- KIF23 (111177769): LOW QUALITY PROTEIN: kinesin-like protein KIF23 [K17387]
- MYO9A (111177783): unconventional myosin-IXa isoform X1 [K10360]
- MYO3A (111177937): myosin-IIIa [K08834; EC 2.7.11.1]
- KIF5B (111178120): kinesin-1 heavy chain [K10396; EC 5.6.1.3]
- DNAI3 (111178327): WD repeat-containing protein 63 [K24722]
- DNAI4 (111178443): LOW QUALITY PROTEIN: WD repeat-containing protein 78 [K24723]
- DYNLT5 (111178448): tctex1 domain-containing protein 1 [K25421]
- DNAH5 (111178574): dynein heavy chain 5, axonemal [K10408]
- MYO10 (111178586): unconventional myosin-X [K12559]
- KIFC1 (111178684): kinesin-like protein KIFC1 isoform X1 [K10405; EC 5.6.1.4]
- DNAH8 (111178771): dynein heavy chain 8, axonemal [K10408]
- KIF6 (111178778): kinesin-like protein KIF6 [K10397]
- KLC4 (111178841): kinesin light chain 4 isoform X1 [K10407]
- CAPZA2 (111179283): F-actin-capping protein subunit alpha-2 [K10364]
- DYNLRB2 (111179477): dynein light chain roadblock-type 2 isoform X1 [K10419]
- DYNC1LI2 (111179669): cytoplasmic dynein 1 light intermediate chain 2 isoform X1 [K10416]
- TUBB3 (111179686): tubulin beta-3 chain [K07375]
- KIF18A (111179819): kinesin-like protein KIF18A [K10401]
- CAPZA1 (111180027): F-actin-capping protein subunit alpha-1 isoform X1 [K10364]
- MYO5B (111180261): unconventional myosin-Vb [K10357]
- KLC3 (111180743): kinesin light chain 3 [K10407]
- TNNT1 (111181012): troponin T, slow skeletal muscle isoform X1 [K10372]
- TNNI3 (111181027): troponin I, cardiac muscle isoform X1 [K12044]
- MYH14 (111181056): myosin-14 isoform X1 [K10352]
- DYNC1I1 (111181261): cytoplasmic dynein 1 intermediate chain 1 isoform X1 [K10415]
- TUBB2A (111181308): tubulin beta-2A chain [K07375]
- 111181312: tubulin beta-2B chain [K07375]
- KIF13A (111181393): LOW QUALITY PROTEIN: kinesin-like protein KIF13A [K17914]
- STARD9 (111181684): stAR-related lipid transfer protein 9 isoform X1 [K16491]
- ACTC1 (111181781): actin, alpha cardiac muscle 1 [K12314]
- MYL11 (111181867): myosin regulatory light chain 2, skeletal muscle isoform [K12758]
- KIF22 (111182157): kinesin-like protein KIF22 [K10403]
- DCTN5 (111182238): dynactin subunit 5 [K10427]
- DNAH3 (111182272): dynein heavy chain 3, axonemal [K10408]
- MYL10 (111182314): myosin regulatory light chain 10 [K12756]
- KIF3A (111182421): kinesin-like protein KIF3A isoform X1 [K10394]
- KIF20A (111182491): kinesin-like protein KIF20A [K10402]
- DNAH11 (111182582): dynein heavy chain 11, axonemal [K10408]
- MYL4 (111182587): myosin light chain 4 isoform X1 [K12750]
- ACTG1 (111182710): actin, cytoplasmic 2 [K05692]
- DNAH17 (111182750): dynein heavy chain 17, axonemal isoform X9 [K10408]
- 111182751: dynein heavy chain 17, axonemal-like isoform X2 [K10408]
- MYO15B (111182820): myosin XVB isoform X1 [K10361]
- KIF19 (111182872): kinesin-like protein KIF19 [K26157]
- DNAI2 (111182969): dynein intermediate chain 2, axonemal [K11143]
- DCTN4 (111183100): dynactin subunit 4 [K10426]
- MYO6 (111183223): unconventional myosin-VI isoform X1 [K10358]
- MYO7B (111183346): unconventional myosin-VIIb [K21868]
- KLC2 (111183714): kinesin light chain 2 isoform X1 [K10407]
- MYL9 (111184217): myosin regulatory light polypeptide 9 [K12755]
- MYH7B (111184242): myosin-7B isoform X1 [K24220]
- DYNLRB1 (111184256): dynein light chain roadblock-type 1 isoform X1 [K10419]
- KIF3B (111184299): kinesin-like protein KIF3B isoform X1 [K20196]
- MYL7 (111184514): myosin regulatory light chain 2, atrial isoform isoform X1 [K12754]
- MYO1G (111184527): unconventional myosin-Ig isoform X1 [K10356]
- MYO7A (111184898): unconventional myosin-VIIa isoform X1 [K10359]
- 111185022: kinesin-like protein KIF16B isoform X1 [K17916]
- BICDL2 (111185222): BICD family-like cargo adapter 2 isoform X1 [K16756]
- KIF13B (111185382): kinesin-like protein KIF13B isoform X1 [K17914]
- 111185675: myosin-8 [K24220]
- MYO1C (111185757): unconventional myosin-Ic isoform X1 [K10356]
- MYO1D (111185795): unconventional myosin-Id isoform X1 [K10356]
- DNAH2 (111185804): dynein heavy chain 2, axonemal [K10408]
- 111185832: LOW QUALITY PROTEIN: myosin-1-like [K24220]
- DNAH9 (111185881): dynein heavy chain 9, axonemal [K10408]
- MYO18A (111185884): unconventional myosin-XVIIIa isoform X2 [K10362]
- KIF1C (111185940): kinesin-like protein KIF1C [K10392]
- MYH10 (111186001): myosin-10 isoform X5 [K10352]
- 111186011: myosin-3 [K24220]
- 111186012: myosin-2 isoform X1 [K24220]
- KIF2A (111186306): kinesin-like protein KIF2A isoform X1 [K10393]
- DNAL4 (111186395): dynein light chain 4, axonemal isoform X1 [K10412]
- TUBB1 (111186724): tubulin beta-1 chain isoform X1 [K07375]
- DNAH10 (111186887): dynein heavy chain 10, axonemal [K10408]
- MYL2 (111187002): myosin regulatory light chain 2, ventricular/cardiac muscle isoform [K10351]
- KIF1B (111187138): kinesin-like protein KIF1B isoform X1 [K10392]
- ACTR1B (111187469): beta-centractin [K16575]
- MYH9 (111187829): myosin-9 [K10352]
- TPM2 (111188045): tropomyosin beta chain isoform X1 [K10374]
- BICDL1 (111188128): BICD family-like cargo adapter 1 isoform X1 [K16756]
